A KEGG organism pathway
Organism: Bradyrhizobium guangzhouense (Prokaryotes > Bacteria > Alphaproteobacteria > Bradyrhizobium)
Derived from the reference map by orthology, which does not show that the pathway is active here.
Only part of this genome's gene assignments is listed here.

Reactions
* Daidzin => Daidzein. Daidzin + H2O <=> Daidzein + beta-D-Glucose (R13051, EC 3.2.1.21). Catalysed by beta-glucosidase: XH91_10055, XH91_10605.
* Genistin => Genistein. Genistin + H2O <=> Genistein + beta-D-Glucose (R13052, EC 3.2.1.21). Catalysed by beta-glucosidase: XH91_10055, XH91_10605.
* Isoquercitrin => Quercetin. Isoquercitrin + H2O <=> Quercetin + beta-D-Glucose (R13065, EC 3.2.1.21). Catalysed by beta-glucosidase: XH91_10055, XH91_10605.
* Naringenin 7-O-beta-D-glucoside => Naringenin. Naringenin 7-O-beta-D-glucoside + H2O <=> Naringenin + beta-D-Glucose (R13081, EC 3.2.1.21). Catalysed by beta-glucosidase: XH91_10055, XH91_10605.

This pathway is Degradation of flavonoids - Bradyrhizobium guangzhouense.
KEGG pathway bgz00946
Class: Metabolism > Biosynthesis of other secondary metabolites
